DTTP biosynthesis in Pedionomus torquatus

Class: Pyrimidine metabolism. Proteins placed by automatic annotation (unreviewed entries).

Member: thymidylate synthase (EC 2.1.1.45). Genes: Tyms (PEDTOR_R00477, A0A7K6N9V7)
  dUMP + (6R)-5,10-methylene-5,6,7,8-tetrahydrofolate = 7,8-dihydrofolate + dTMP [RHEA:12104]
